A KEGG organism pathway
Organism: Tremella mesenterica (Eukaryotes > Fungi > Basidiomycetes > Tremellomycetes)
The steps and any description are KEGG's general ones. This genome's genes are matched to them by orthology.

Reaction sequence 1:
Step 1: IMP => N6-(1,2-Dicarboxyethyl)-AMP. GTP + IMP + L-Aspartate <=> GDP + Orthophosphate + N6-(1,2-Dicarboxyethyl)-AMP (R01135, EC 6.3.4.4). Catalysed by adenylosuccinate synthase: TREMEDRAFT_39845.
Step 2: N6-(1,2-Dicarboxyethyl)-AMP => AMP. N6-(1,2-Dicarboxyethyl)-AMP <=> Fumarate + AMP (R01083, EC 4.3.2.2). Catalysed by adenylosuccinate lyase: TREMEDRAFT_27615.
Step 3: AMP <=> ADP. ATP + AMP <=> 2 ADP (R00127, EC 2.7.4.3). Catalysed by adenylate kinase: TREMEDRAFT_32866; adenylate kinase: TREMEDRAFT_31233. Alternatively: Nucleoside triphosphate + AMP <=> NDP + ADP (R00333, EC 2.7.4.10). Catalysed by nucleoside-triphosphate--adenylate kinase: TREMEDRAFT_16760.
Step 4: ADP <=> ATP. ATP + NDP <=> ADP + Nucleoside triphosphate (R00331, EC 2.7.4.6). Catalysed by nucleoside-diphosphate kinase: TREMEDRAFT_37746.

Reaction sequence 2:
Step 1: IMP => Xanthosine 5'-phosphate. IMP + NAD+ + H2O <=> Xanthosine 5'-phosphate + NADH + H+ (R01130, EC 1.1.1.205). Catalysed by IMP dehydrogenase: TREMEDRAFT_42256.
Step 2: Xanthosine 5'-phosphate => GMP. ATP + Xanthosine 5'-phosphate + Ammonia <=> AMP + Diphosphate + GMP (R01230, EC 6.3.5.2). Catalysed by GMP synthase (glutamine-hydrolysing): TREMEDRAFT_40105. Alternatively: ATP + Xanthosine 5'-phosphate + L-Glutamine + H2O <=> AMP + Diphosphate + GMP + L-Glutamate (R01231, EC 6.3.5.2). Catalysed by GMP synthase (glutamine-hydrolysing): TREMEDRAFT_40105.
Step 3: GMP <=> GDP. ATP + GMP <=> ADP + GDP (R00332, EC 2.7.4.8). Catalysed by guanylate kinase: TREMEDRAFT_62655.
Step 4: GDP <=> GTP. ATP + GDP <=> ADP + GTP (R00330, EC 2.7.4.6). Catalysed by nucleoside-diphosphate kinase: TREMEDRAFT_37746.

Reaction sequence 3:
Step 1: ADP => dADP. dADP + Thioredoxin disulfide + H2O <=> Thioredoxin + ADP (R02017, EC 1.17.4.1). Catalysed by ribonucleoside-diphosphate reductase subunit M1: TREMEDRAFT_39705; ribonucleoside-diphosphate reductase subunit M2: TREMEDRAFT_31348, TREMEDRAFT_44873.
Step 2: dADP <=> dATP. ATP + dADP <=> ADP + dATP (R01137, EC 2.7.4.6). Catalysed by nucleoside-diphosphate kinase: TREMEDRAFT_37746.
Step 3: New starting compound: GDP => dGDP. dGDP + Thioredoxin disulfide + H2O <=> GDP + Thioredoxin (R02019, EC 1.17.4.1). Catalysed by ribonucleoside-diphosphate reductase subunit M1: TREMEDRAFT_39705; ribonucleoside-diphosphate reductase subunit M2: TREMEDRAFT_31348, TREMEDRAFT_44873.
Step 4: dGDP <=> dGTP. ATP + dGDP <=> ADP + dGTP (R01857, EC 2.7.4.6). Catalysed by nucleoside-diphosphate kinase: TREMEDRAFT_37746.
Step 5: New starting compound: CDP => dCDP. dCDP + Thioredoxin disulfide + H2O <=> Thioredoxin + CDP (R02024, EC 1.17.4.1). Catalysed by ribonucleoside-diphosphate reductase subunit M1: TREMEDRAFT_39705; ribonucleoside-diphosphate reductase subunit M2: TREMEDRAFT_31348, TREMEDRAFT_44873.
Step 6: dCDP => dCTP. ATP + dCDP <=> ADP + dCTP (R02326, EC 2.7.4.6). Catalysed by nucleoside-diphosphate kinase: TREMEDRAFT_37746.
Step 7: New starting compound: UDP => dUDP. dUDP + Thioredoxin disulfide + H2O <=> Thioredoxin + UDP (R02018, EC 1.17.4.1). Catalysed by ribonucleoside-diphosphate reductase subunit M1: TREMEDRAFT_39705; ribonucleoside-diphosphate reductase subunit M2: TREMEDRAFT_31348, TREMEDRAFT_44873.
Step 8: dUDP => dUTP. ATP + dUDP <=> ADP + dUTP (R02331, EC 2.7.4.6). Catalysed by nucleoside-diphosphate kinase: TREMEDRAFT_37746.

Reaction sequence 4 (genes listed for only part of it):
Step 1: 5-Phospho-alpha-D-ribose 1-diphosphate + L-Glutamine => 5-Phosphoribosylamine. 5-Phosphoribosylamine + Diphosphate + L-Glutamate <=> L-Glutamine + 5-Phospho-alpha-D-ribose 1-diphosphate + H2O (R01072, EC 2.4.2.14). Catalysed by amidophosphoribosyltransferase: TREMEDRAFT_44200.
Step 2: 5-Phosphoribosylamine => 5'-Phosphoribosylglycinamide. ATP + 5-Phosphoribosylamine + Glycine <=> ADP + Orthophosphate + 5'-Phosphoribosylglycinamide (R04144, EC 6.3.4.13). Catalysed by phosphoribosylamine--glycine ligase / phosphoribosylformylglycinamidine cyclo-ligase: TREMEDRAFT_74449.
Step 3: 5'-Phosphoribosylglycinamide => 5'-Phosphoribosyl-N-formylglycinamide. 10-Formyltetrahydrofolate + 5'-Phosphoribosylglycinamide <=> Tetrahydrofolate + 5'-Phosphoribosyl-N-formylglycinamide (R04325, EC 2.1.2.2). Catalysed by phosphoribosylglycinamide formyltransferase: TREMEDRAFT_73716.
Step 4: 5'-Phosphoribosyl-N-formylglycinamide => 2-(Formamido)-N1-(5'-phosphoribosyl)acetamidine. ATP + 5'-Phosphoribosyl-N-formylglycinamide + L-Glutamine + H2O <=> ADP + Orthophosphate + 2-(Formamido)-N1-(5'-phosphoribosyl)acetamidine + L-Glutamate (R04463, EC 6.3.5.3). Catalysed by phosphoribosylformylglycinamidine synthase: TREMEDRAFT_70660.
Step 5: 2-(Formamido)-N1-(5'-phosphoribosyl)acetamidine => Aminoimidazole ribotide. ATP + 2-(Formamido)-N1-(5'-phosphoribosyl)acetamidine <=> ADP + Orthophosphate + Aminoimidazole ribotide (R04208, EC 6.3.3.1). Catalysed by phosphoribosylamine--glycine ligase / phosphoribosylformylglycinamidine cyclo-ligase: TREMEDRAFT_74449.
Step 6: Aminoimidazole ribotide => 5-Carboxyamino-1-(5-phospho-D-ribosyl)imidazole. Reaction R07404. No gene is listed for this step.
Step 7: 5-Carboxyamino-1-(5-phospho-D-ribosyl)imidazole <=> 1-(5-Phospho-D-ribosyl)-5-amino-4-imidazolecarboxylate. Reaction R07405. No gene is listed for this step.
  Alternative to steps 6-7: Aminoimidazole ribotide <=> 1-(5-Phospho-D-ribosyl)-5-amino-4-imidazolecarboxylate. 1-(5-Phospho-D-ribosyl)-5-amino-4-imidazolecarboxylate <=> Aminoimidazole ribotide + CO2 (R04209, EC 4.1.1.21). Catalysed by phosphoribosylaminoimidazole carboxylase: TREMEDRAFT_42952.
Step 8: 1-(5-Phospho-D-ribosyl)-5-amino-4-imidazolecarboxylate <=> 1-(5'-Phosphoribosyl)-5-amino-4-(N-succinocarboxamide)-imidazole. Reaction R04591. No gene is listed for this step.
Step 9: 1-(5'-Phosphoribosyl)-5-amino-4-(N-succinocarboxamide)-imidazole <=> 1-(5'-Phosphoribosyl)-5-amino-4-imidazolecarboxamide. 1-(5'-Phosphoribosyl)-5-amino-4-(N-succinocarboxamide)-imidazole <=> Fumarate + 1-(5'-Phosphoribosyl)-5-amino-4-imidazolecarboxamide (R04559, EC 4.3.2.2). Catalysed by adenylosuccinate lyase: TREMEDRAFT_27615.
Step 10: 1-(5'-Phosphoribosyl)-5-amino-4-imidazolecarboxamide => 1-(5'-Phosphoribosyl)-5-formamido-4-imidazolecarboxamide. 10-Formyltetrahydrofolate + 1-(5'-Phosphoribosyl)-5-amino-4-imidazolecarboxamide <=> Tetrahydrofolate + 1-(5'-Phosphoribosyl)-5-formamido-4-imidazolecarboxamide (R04560, EC 2.1.2.3). Catalysed by phosphoribosylaminoimidazolecarboxamide formyltransferase / IMP cyclohydrolase: TREMEDRAFT_71419.
Step 11: 1-(5'-Phosphoribosyl)-5-formamido-4-imidazolecarboxamide <=> IMP. IMP + H2O <=> 1-(5'-Phosphoribosyl)-5-formamido-4-imidazolecarboxamide (R01127, EC 3.5.4.10). Catalysed by phosphoribosylaminoimidazolecarboxamide formyltransferase / IMP cyclohydrolase: TREMEDRAFT_71419.

Reaction sequence 5 (genes listed for only part of it):
Step 1: Xanthine => Urate. Reaction R02103 or R02107. No gene is listed for this step.
Step 2: Urate => 5-Hydroxyisourate. Urate + Oxygen + H2O <=> 5-Hydroxyisourate + Hydrogen peroxide (R02106, EC 1.7.3.3). Catalysed by urate oxidase: TREMEDRAFT_70604.
Step 3: 5-Hydroxyisourate => 5-Hydroxy-2-oxo-4-ureido-2,5-dihydro-1H-imidazole-5-carboxylate. 5-Hydroxyisourate + H2O <=> 5-Hydroxy-2-oxo-4-ureido-2,5-dihydro-1H-imidazole-5-carboxylate (R06601, EC 3.5.2.17). Catalysed by 5-hydroxyisourate hydrolase: TREMEDRAFT_46118.
Step 4: 5-Hydroxy-2-oxo-4-ureido-2,5-dihydro-1H-imidazole-5-carboxylate => (S)-Allantoin. Reaction R06604. No gene is listed for this step.
Step 5: (S)-Allantoin <=> Allantoate. (S)-Allantoin + H2O <=> Allantoate (R02425, EC 3.5.2.5). Catalysed by allantoinase: TREMEDRAFT_57996.
Step 6: Allantoate <=> Urea. Allantoate + H2O <=> (S)-Ureidoglycolate + Urea (R02422, EC 3.5.3.4). Catalysed by allantoicase: TREMEDRAFT_59767.

Reaction sequence 6 (genes listed for only part of it):
Step 1: GMP => Guanosine. GMP + H2O <=> Guanosine + Orthophosphate (R01227, EC 3.1.3.5). Catalysed by 5'-nucleotidase: TREMEDRAFT_72285.
Step 2: Guanosine <=> Guanine. Reaction R02147. No gene is listed for this step.
Step 3: Guanine => Xanthine. Guanine + H2O <=> Xanthine + Ammonia (R01676, EC 3.5.4.3). Catalysed by guanine deaminase: TREMEDRAFT_21899, TREMEDRAFT_33527.
Step 4: Xanthine => Urate. Reaction R02103 or R02107. No gene is listed for this step.

Further reactions:
  AMP => IMP. AMP + H2O <=> IMP + Ammonia (R00181, EC 3.5.4.6). Catalysed by AMP deaminase: TREMEDRAFT_41970.
  IMP => Inosine. IMP + H2O <=> Inosine + Orthophosphate (R01126, EC 3.1.3.5). Catalysed by 5'-nucleotidase: TREMEDRAFT_72285.
  AMP => Adenosine. AMP + H2O <=> Adenosine + Orthophosphate (R00183, EC 3.1.3.5). Catalysed by 5'-nucleotidase: TREMEDRAFT_72285.
  D-Ribose 5-phosphate => 5-Phospho-alpha-D-ribose 1-diphosphate. ATP + D-Ribose 5-phosphate <=> AMP + 5-Phospho-alpha-D-ribose 1-diphosphate (R01049, EC 2.7.6.1). Catalysed by ribose-phosphate pyrophosphokinase: TREMEDRAFT_63433, TREMEDRAFT_72356.
  1-(5'-Phosphoribosyl)-5-amino-4-imidazolecarboxamide <=> 5-Amino-4-imidazolecarboxyamide. 1-(5'-Phosphoribosyl)-5-amino-4-imidazolecarboxamide + Diphosphate <=> 5-Amino-4-imidazolecarboxyamide + 5-Phospho-alpha-D-ribose 1-diphosphate (R04378, EC 2.4.2.7). Catalysed by adenine phosphoribosyltransferase: TREMEDRAFT_31876.
  dAMP <=> dADP. ATP + dAMP <=> ADP + dADP (R01547, EC 2.7.4.3). Catalysed by adenylate kinase: TREMEDRAFT_32866; adenylate kinase: TREMEDRAFT_31233.
  dAMP <=> Deoxyadenosine. dAMP + H2O <=> Deoxyadenosine + Orthophosphate (R02088, EC 3.1.3.5, 3.1.3.89). Catalysed by 5'-nucleotidase: TREMEDRAFT_72285; 5'-deoxynucleotidase: TREMEDRAFT_63044.
  AMP <=> Adenine. AMP + Diphosphate <=> Adenine + 5-Phospho-alpha-D-ribose 1-diphosphate (R00190, EC 2.4.2.7). Catalysed by adenine phosphoribosyltransferase: TREMEDRAFT_31876.
  Adenosine <=> AMP. ATP + Adenosine <=> ADP + AMP (R00185, EC 2.7.1.20). Catalysed by adenosine kinase: TREMEDRAFT_57148.
  Xanthosine 5'-phosphate => Xanthosine. Xanthosine 5'-phosphate + H2O <=> Xanthosine + Orthophosphate (R02719, EC 3.1.3.5). Catalysed by 5'-nucleotidase: TREMEDRAFT_72285.
  Urea => HCO3- + Ammonia. Urea + 2 H2O <=> HCO3- + 2 Ammonia (R13420, EC 3.5.1.5). Catalysed by urease: TREMEDRAFT_39373.
  ADP => AMP. ADP + H2O <=> AMP + Orthophosphate (R00122, EC 3.6.1.5). Catalysed by Golgi apyrase: TREMEDRAFT_35565.
  ADP => P1,P4-Bis(5'-adenosyl)tetraphosphate. ADP + ATP <=> Orthophosphate + P1,P4-Bis(5'-adenosyl)tetraphosphate (R00126, EC 2.7.7.53). Catalysed by sulfate adenylyltransferase (ADP) / ATP adenylyltransferase: TREMEDRAFT_59334.
  ATP => ADP. ATP + H2O <=> ADP + Orthophosphate (R00086, EC 3.6.1.5). Catalysed by Golgi apyrase: TREMEDRAFT_35565.
  ATP => 3',5'-Cyclic AMP. ATP <=> 3',5'-Cyclic AMP + Diphosphate (R00089, EC 4.6.1.1). Catalysed by adenylate cyclase: TREMEDRAFT_26067.
  GDP => GMP. GDP + H2O <=> GMP + Orthophosphate (R00328, EC 3.6.1.5). Catalysed by Golgi apyrase: TREMEDRAFT_35565.
  dGMP <=> Deoxyguanosine. dGMP + H2O <=> Deoxyguanosine + Orthophosphate (R01968, EC 3.1.3.5, 3.1.3.89). Catalysed by 5'-nucleotidase: TREMEDRAFT_72285; 5'-deoxynucleotidase: TREMEDRAFT_63044.
  dGMP <=> dGDP. ATP + dGMP <=> ADP + dGDP (R02090, EC 2.7.4.8). Catalysed by guanylate kinase: TREMEDRAFT_62655.
  N6-Succino-2-amino-2'-deoxyadenylate => dZMP. N6-Succino-2-amino-2'-deoxyadenylate <=> dZMP + Fumarate (R12851, EC 4.3.2.2). Catalysed by adenylosuccinate lyase: TREMEDRAFT_27615.
  dZMP => dZDP. dZMP + ATP <=> dZDP + ADP (R12852, EC 2.7.4.8). Catalysed by guanylate kinase: TREMEDRAFT_62655.
  dZDP => dZTP. dZDP + ATP <=> dZTP + ADP (R12853, EC 2.7.4.6). Catalysed by nucleoside-diphosphate kinase: TREMEDRAFT_37746.
  GTP => GDP. GTP + H2O <=> GDP + Orthophosphate (R00335, EC 3.6.1.5). Catalysed by Golgi apyrase: TREMEDRAFT_35565.
  Guanosine 3'-diphosphate 5'-triphosphate <=> Guanosine 3',5'-bis(diphosphate). Guanosine 3'-diphosphate 5'-triphosphate + H2O <=> Guanosine 3',5'-bis(diphosphate) + Orthophosphate (R03409, EC 3.6.1.11). Catalysed by exopolyphosphatase: TREMEDRAFT_27804.
  Guanosine 3',5'-bis(diphosphate) <=> GDP. Guanosine 3',5'-bis(diphosphate) + H2O <=> GDP + Diphosphate (R00336, EC 3.1.7.2). Catalysed by guanosine-3',5'-bis(diphosphate) 3'-pyrophosphohydrolase: TREMEDRAFT_56223.
  GTP => 3',5'-Cyclic GMP. GTP <=> 3',5'-Cyclic GMP + Diphosphate (R00434, EC 4.6.1.1). Catalysed by adenylate cyclase: TREMEDRAFT_26067.
  P1,P3-Bis(5'-adenosyl) triphosphate => ADP. P1,P3-Bis(5'-adenosyl) triphosphate + H2O <=> ADP + AMP (R00187, EC 3.6.1.29). Catalysed by bis(5'-adenosyl)-triphosphatase: TREMEDRAFT_31446.
  ITP => IDP. ITP + H2O <=> IDP + Orthophosphate (R00719, EC 3.6.1.5). Catalysed by Golgi apyrase: TREMEDRAFT_35565.
  IDP <=> ITP. ATP + IDP <=> ADP + ITP (R00722, EC 2.7.4.6). Catalysed by nucleoside-diphosphate kinase: TREMEDRAFT_37746.
  IDP => IMP. IDP + H2O <=> IMP + Orthophosphate (R00961, EC 3.6.1.5). Catalysed by Golgi apyrase: TREMEDRAFT_35565.
  ADP-ribose => D-Ribose 5-phosphate. ADP-ribose + H2O <=> AMP + D-Ribose 5-phosphate (R01054, EC 3.6.1.13, 3.6.1.-). Catalysed by ADP-ribose diphosphatase: TREMEDRAFT_67024.
  alpha-D-Ribose 1-phosphate <=> D-Ribose 5-phosphate (R01057, EC 5.4.2.2). Catalysed by phosphoglucomutase: TREMEDRAFT_45127.
  dIDP <=> dITP. ATP + dIDP <=> ADP + dITP (R03530, EC 2.7.4.6). Catalysed by nucleoside-diphosphate kinase: TREMEDRAFT_37746.
  Sulfate => Adenylyl sulfate. ATP + Sulfate <=> Diphosphate + Adenylyl sulfate (R00529, EC 2.7.7.4). Catalysed by sulfate adenylyltransferase: TREMEDRAFT_72647.
  Adenylyl sulfate => 3'-Phosphoadenylyl sulfate. ATP + Adenylyl sulfate <=> ADP + 3'-Phosphoadenylyl sulfate (R00509, EC 2.7.1.25). Catalysed by adenylylsulfate kinase: TREMEDRAFT_32223.
  Adenylyl sulfate => P1,P4-Bis(5'-adenosyl)tetraphosphate. Adenylyl sulfate + ATP <=> Sulfate + P1,P4-Bis(5'-adenosyl)tetraphosphate (R01618, EC 2.7.7.53). Catalysed by sulfate adenylyltransferase (ADP) / ATP adenylyltransferase: TREMEDRAFT_59334.

Compounds on the reference map, across all species:
ATP; ADP; CO2; Ammonia; AMP; GDP; Glycine; DNA; GTP; RNA; Glyoxylate; 3'-Phosphoadenylyl sulfate; Adenosine 3',5'-bisphosphate; Sulfate; L-Glutamine; ITP; Urea; IDP; D-Ribose 5-phosphate; 5-Phospho-alpha-D-ribose 1-diphosphate; IMP; dATP; GMP; Adenine; Carbamoyl phosphate; dADP; Oxalate; Adenosine; Adenylyl sulfate; Guanine; Hypoxanthine; dGTP; HCO3-; Inosine; ADP-ribose; Deoxyguanosine; dAMP; dGDP; dGMP; Urate; Xanthine; Guanosine; Allantoate; Deoxyadenosine; 3',5'-Cyclic AMP; (S)-Ureidoglycolate; alpha-D-Ribose 1-phosphate; Xanthosine 5'-phosphate; XTP; Oxalureate; 3',5'-Cyclic GMP; Guanosine 3',5'-bis(diphosphate); P1,P4-Bis(5'-adenosyl)tetraphosphate; P1,P4-Bis(5'-guanosyl) tetraphosphate; dIDP; dITP; 3'-AMP; Oxamate; Xanthosine; (S)-Ureidoglycine; (R)(-)-Allantoin; (S)-Allantoin; 2',3'-Cyclic AMP; N-Formiminoglycine; 5-Phosphoribosylamine; Aminoimidazole ribotide; Adenosine tetraphosphate; Inosine 5'-tetraphosphate; N6-(1,2-Dicarboxyethyl)-AMP; 5'-Phosphoribosylglycinamide; 5-Amino-4-imidazolecarboxyamide; 5'-Phosphoribosyl-N-formylglycinamide; P1,P4-Bis(5'-xanthosyl) tetraphosphate; Guanosine 3'-diphosphate 5'-triphosphate; 2-(Formamido)-N1-(5'-phosphoribosyl)acetamidine; 1-(5'-Phosphoribosyl)-5-amino-4-imidazolecarboxamide; 1-(5'-Phosphoribosyl)-5-formamido-4-imidazolecarboxamide; 1-(5-Phospho-D-ribosyl)-5-amino-4-imidazolecarboxylate; 1-(5'-Phosphoribosyl)-5-amino-4-(N-succinocarboxamide)-imidazole; 5-Aminoimidazole; Deoxyinosine; Urate-3-ribonucleoside; 5-Ureido-4-imidazole carboxylate; 5-Amino-4-imidazole carboxylate; Acetyl adenylate; Guanosine 3'-phosphate; 2',3'-Cyclic GMP; Imidazolone; 2'-Deoxyinosine 5'-phosphate; P1,P3-Bis(5'-adenosyl) triphosphate; 5'-Benzoylphosphoadenosine; 5'-Butyrylphosphoinosine; 5-Hydroxyisourate; 5-Hydroxy-2-oxo-4-ureido-2,5-dihydro-1H-imidazole-5-carboxylate; 5-Carboxyamino-1-(5-phospho-D-ribosyl)imidazole; N6-Succino-2-amino-2'-deoxyadenylate; dZMP; dZDP; dZTP; 8-Hydroxyadenine; 2,8-Dihydroxyadenine

This pathway is Purine metabolism - Tremella mesenterica.
KEGG pathway tms00230
Class: Metabolism > Nucleotide metabolism

Modules complete in this genome:
  Adenine ribonucleotide biosynthesis, IMP => ADP,ATP (M00049)
  Guanine ribonucleotide biosynthesis, IMP => GDP,GTP (M00050)
  Deoxyribonucleotide biosynthesis, ADP/GDP/CDP/UDP => dATP/dGTP/dCTP/dUTP (M00053)
  PRPP biosynthesis, ribose-5P => PRPP (M00005)

Related pathways:
  Pentose phosphate pathway; Arginine biosynthesis; Alanine, aspartate and glutamate metabolism; Glycine, serine and threonine metabolism; Histidine metabolism; Glyoxylate and dicarboxylate metabolism; Thiamine metabolism; Riboflavin metabolism; Folate biosynthesis
